Gut microbiome atlas model msp_0860: Methane metabolism
Organism: unclassified Intestinibacter (metagenomic species pangenome msp_0860)
7 reactions.
The model file names no subsystems; reactions are grouped by the subsystem or pathway that their identifiers have in BiGG, VMH, KEGG or MetaCyc, so a group may be only a fragment of its pathway.

1. Hydrogen:(acceptor) oxidoreductase (rxn06299), EC 1.12.98.1
   Coenzyme F420 + H2 => Reduced coenzyme F420  (cytosol)

2. carbon-monoxide,water:ferredoxin oxidoreductase (rxn07189), EC 1.2.7.4
   H2O + CO + Oxidizedferredoxin <=> CO2 + 3 H+ + Reducedferredoxin  (cytosol)

3. rxn07849, EC 1.2.99.5
   H2O + Formylmethanofuran <=> Formate + Methanofuran  (cytosol)

4. Formate:NADP+ oxidoreductase (rxn00103), EC 1.2.1.43
   NADP + Formate => NADPH + CO2  (cytosol)

5. ATP:D-fructose-6-phosphate 1-phosphotransferase (rxn00545), EC 2.7.1.11
   ATP + D-fructose-6-phosphate => ADP + D-fructose-1,6-bisphosphate  (cytosol)

6. D-Fructose-1,6-bisphosphate 1-phosphohydrolase (rxn00549), EC 3.1.3.11
   H2O + D-fructose-1,6-bisphosphate => Phosphate + H+ + D-fructose-6-phosphate  (cytosol)

7. D-Fructose-1,6-bisphosphate D-glyceraldehyde-3-phosphate-lyase (rxn00786), EC 4.1.2.13
   D-fructose-1,6-bisphosphate <=> Glycerone-phosphate + Glyceraldehyde3-phosphate  (cytosol)